Organism: Mycobacterium aquaticum. Proteins placed by automatic annotation (unreviewed entries).

Member: trehalose-phosphatase (EC 3.1.3.12). Genes: BST13_20210 (A0A1X0AT77)
  alpha,alpha-trehalose 6-phosphate + H2O = alpha,alpha-trehalose + phosphate [RHEA:23420]
Other members. Genes: BST13_04405 (A0A1X0B8I0)

Pathway: trehalose biosynthesis (glycan biosynthesis) in Mycobacterium aquaticum.
